DTTP biosynthesis in Ectopseudomonas chengduensis

Class: Pyrimidine metabolism. Proteins placed by automatic annotation (unreviewed entries).

Member: thymidylate synthase (EC 2.1.1.45). Genes: thyA (SAMN05216576_113134, A0A1G6TB43)
  dUMP + (6R)-5,10-methylene-5,6,7,8-tetrahydrofolate = 7,8-dihydrofolate + dTMP [RHEA:12104]
